UMP biosynthesis via de novo pathway in Olleya aquimaris

Class: Pyrimidine metabolism. Proteins placed by automatic annotation (unreviewed entries).

Sub-pathway: (S)-dihydroorotate from bicarbonate
Step 1 of 3: carbamoyl-phosphate synthase (glutamine-hydrolyzing) (EC 6.3.5.5); glutaminase (EC 3.5.1.2). Genes: carA (LY08_01592, A0A327RL08)
  hydrogencarbonate + L-glutamine + 2 ATP + H2O = carbamoyl phosphate + L-glutamate + 2 ADP + phosphate + 2 H(+) [RHEA:18633]
  L-glutamine + H2O = L-glutamate + NH4(+) [RHEA:15889]
Step 2 of 3: aspartate carbamoyltransferase (EC 2.1.3.2). Genes: pyrB (LY08_00989, A0A327RM16)
  carbamoyl phosphate + L-aspartate = N-carbamoyl-L-aspartate + phosphate + H(+) [RHEA:20013]

Sub-pathway: orotate from (S)-dihydroorotate (quinone route)
Step 1 of 1: dihydroorotate dehydrogenase (quinone) (EC 1.3.5.2). Genes: pyrD (LY08_02244, A0A327RAH6)
  (S)-dihydroorotate + a quinone = orotate + a quinol [RHEA:30187]

Sub-pathway: UMP from orotate
Step 1 of 2: orotate phosphoribosyltransferase (EC 2.4.2.10). Genes: pyrE (LY08_01990, A0A327R9T0)
  orotidine 5'-phosphate + diphosphate = orotate + 5-phospho-alpha-D-ribose 1-diphosphate [RHEA:10380]
Step 2 of 2: orotidine-5'-phosphate decarboxylase (EC 4.1.1.23). Genes: pyrF (LY08_02141, A0A327R949)
  orotidine 5'-phosphate + H(+) = UMP + CO2 [RHEA:11596]
